Organism: Glycine max

Inferred computationally, by protein orthology, from the curated rice pathway; names of forms and residue numbers follow that pathway's proteins.

Steps, following the curated links (steps without a link are placed after those that make their inputs):

Reaction 1: genistein+dimethylallyl-PP->lupiwighteone+diphosphate
Inputs: genistein + DMAPP
Outputs: lupiwighteone + PPi
Takes place in: cytosol
Where:
  DMAPP = prenyl diphosphate
Followed by: step 2, step 3

Reaction 2: genistein+dimethylallyl-PP->isowighteone+diphosphate
Inputs: genistein + DMAPP
Outputs: isowighteone + PPi
Takes place in: cytosol
Followed by: step 3

Reaction 3: genistein+dimethylallyl-PP->wighteone+diphosphate
Inputs: genistein + DMAPP
Outputs: wighteone + PPi
Takes place in: cytosol

Reaction 4: 2'-hydroxygenistein+dimethylallyl-PP->luteone+diphosphate
Inputs: 2'-hydroxygenistein + DMAPP
Outputs: luteone + PPi
Takes place in: cytosol

Reaction 5: 2'-hydroxygenistein+dimethylallyl-PP->phaseoluteone+diphosphate
Inputs: 2'-hydroxygenistein + DMAPP
Outputs: phaseoluteone + PPi
Takes place in: cytosol

Name of the pathway: Wighteone and luteone biosynthesis
Plant Reactome R-GMA-1119472; GO: flavonoid phytoalexin biosynthetic process (GO:0009716)

Parent pathway: Secondary metabolism